Glycolysis in Dokdonella immobilis

Class: Carbohydrate degradation. Proteins placed by automatic annotation (unreviewed entries).

Sub-pathway: D-glyceraldehyde 3-phosphate and glycerone phosphate from D-glucose
Step 2 of 4: glucose-6-phosphate isomerase (EC 5.3.1.9). Genes: pgi (SAMN05216289_11729, A0A1I4YFI2)
  alpha-D-glucose 6-phosphate = beta-D-fructose 6-phosphate [RHEA:11816]
Step 3 of 4: diphosphate--fructose-6-phosphate 1-phosphotransferase (EC 2.7.1.90). Genes: pfp (SAMN05216289_10414, A0A1I4W5D1)
  beta-D-fructose 6-phosphate + diphosphate = beta-D-fructose 1,6-bisphosphate + phosphate + H(+) [RHEA:13613]
Step 4 of 4: fructose-bisphosphate aldolase (EC 4.1.2.13). Genes: SAMN05216289_11965 (A0A1I4YRX5)
  beta-D-fructose 1,6-bisphosphate = D-glyceraldehyde 3-phosphate + dihydroxyacetone phosphate [RHEA:14729]

Sub-pathway: D-glyceraldehyde 3-phosphate from glycerone phosphate
Step 1 of 1: triose-phosphate isomerase (EC 5.3.1.1). Genes: tpiA (SAMN05216289_10918, A0A1I4XCX4)
  D-glyceraldehyde 3-phosphate = dihydroxyacetone phosphate [RHEA:18585]

Sub-pathway: pyruvate from D-glyceraldehyde 3-phosphate
Step 2 of 5: phosphoglycerate kinase (EC 2.7.2.3). Genes: pgk (SAMN05216289_13240, A0A1I5A5T4)
  (2R)-3-phosphoglycerate + ATP = (2R)-3-phospho-glyceroyl phosphate + ADP [RHEA:14801]
Step 3 of 5: phosphoglycerate mutase (2,3-diphosphoglycerate-dependent) (EC 5.4.2.11); phosphoglycerate mutase (2,3-diphosphoglycerate-independent) (EC 5.4.2.12). Genes: gpmI (SAMN05216289_10833, A0A1I4X855)
  (2R)-2-phosphoglycerate = (2R)-3-phosphoglycerate [RHEA:15901]
Step 4 of 5: phosphopyruvate hydratase (EC 4.2.1.11). Genes: eno (SAMN05216289_101128, A0A1I4V4X0)
  (2R)-2-phosphoglycerate = phosphoenolpyruvate + H2O [RHEA:10164]
Step 5 of 5: pyruvate kinase (EC 2.7.1.40). Genes: SAMN05216289_13242 (A0A1I5A5U9)
  pyruvate + ATP = phosphoenolpyruvate + ADP + H(+) [RHEA:18157]
